Organism: Halocynthiibacter styelae. Proteins placed by automatic annotation (unreviewed entries).

Sub-pathway: L-glutamate from L-proline
Step 2 of 2: L-glutamate gamma-semialdehyde dehydrogenase (EC 1.2.1.88); proline dehydrogenase (EC 1.5.5.2). Genes: putA (H1D41_13425, A0A8J7IPE1)
  L-glutamate 5-semialdehyde + NAD(+) + H2O = L-glutamate + NADH + 2 H(+) [RHEA:30235]
  L-proline + a quinone = (S)-1-pyrroline-5-carboxylate + a quinol + H(+) [RHEA:23784]

Pathway: L-proline degradation into L-glutamate (amino-acid degradation) in Halocynthiibacter styelae.
